One subsystem of EMBL GEMs Paenibacillus algorifonticola XJ259, a genome-scale metabolic model of Paenibacillus algorifonticola XJ259: 104 reactions and 65 genes.
The model file names no subsystems; reactions are grouped by the subsystem or pathway that their identifiers have in BiGG, VMH, KEGG or MetaCyc, so a group may be only a fragment of its pathway.

1. 3-oxoacyl-[acyl-carrier-protein] reductase (n-C4:0), EC 1.1.1.100
   Acetoacetyl-ACP + H+ + NADPH <-> (3R)-3-Hydroxyacyl-[acyl-carrier protein] + NADP+  (cytosol)
   Genes: WP_046229011.1 or WP_046229237.1 or WP_046230847.1 or WP_046230884.1 or WP_046231748.1 or WP_046233242.1

2. 3-hydroxyacyl-[acyl-carrier-protein] dehydratase (n-C4:0), EC 4.2.1.58
   (3R)-3-Hydroxyacyl-[acyl-carrier protein] -> But-2-enoyl-[acyl-carrier protein] + H2O  (cytosol)
   Genes: WP_046230882.1

3. Enoyl-[acyl-carrier-protein] reductase (NADH) (n-C4:0), EC 2.3.1.-
   But-2-enoyl-[acyl-carrier protein] + H+ + NADH -> Butyryl-ACP (n-C4:0ACP) + NAD+  (cytosol)

4. 3-oxoacyl-[acyl-carrier-protein] synthase (n-C6:0), EC 2.3.1.86
   Butyryl-ACP (n-C4:0ACP) + H+ + Malonyl-[acyl-carrier protein] -> 3-Oxohexanoyl-[acyl-carrier protein] + Acyl carrier protein + CO2  (cytosol)
   Genes: WP_046228779.1 or WP_046230682.1 or WP_046230841.1 or WP_046234324.1 or WP_082110959.1

5. 3-oxoacyl-[acyl-carrier-protein] reductase (n-C6:0), EC 2.3.1.86
   3-Oxohexanoyl-[acyl-carrier protein] + H+ + NADPH <-> (R)-3-Hydroxyhexanoyl-[acyl-carrier protein] + NADP+  (cytosol)
   Genes: WP_046229011.1 or WP_046229237.1 or WP_046230847.1 or WP_046230884.1 or WP_046231748.1 or WP_046233242.1

6. 3-hydroxyacyl-[acyl-carrier-protein] dehydratase (n-C6:0), EC 4.2.1.59
   (R)-3-Hydroxyhexanoyl-[acyl-carrier protein] -> H2O + Trans-Hex-2-enoyl-[acyl-carrier protein]  (cytosol)
   Genes: WP_046230882.1

7. Enoyl-[acyl-carrier-protein] reductase (NADH) (n-C6:0), EC 2.3.1.-
   H+ + NADH + Trans-Hex-2-enoyl-[acyl-carrier protein] -> Hexanoyl-ACP (n-C6:0ACP) + NAD+  (cytosol)

8. 3-oxoacyl-[acyl-carrier-protein] synthase (n-C8:0), EC 2.3.1.86
   H+ + Hexanoyl-ACP (n-C6:0ACP) + Malonyl-[acyl-carrier protein] -> 3-Oxooctanoyl-[acyl-carrier protein] + Acyl carrier protein + CO2  (cytosol)
   Genes: WP_046228779.1 or WP_046230682.1 or WP_046230841.1 or WP_046234324.1 or WP_082110959.1

9. 3-oxoacyl-[acyl-carrier-protein] reductase (n-C8:0), EC 2.3.1.86
   3-Oxooctanoyl-[acyl-carrier protein] + H+ + NADPH <-> (R)-3-Hydroxyoctanoyl-[acyl-carrier protein] + NADP+  (cytosol)
   Genes: WP_046229011.1 or WP_046229237.1 or WP_046230847.1 or WP_046230884.1 or WP_046231748.1 or WP_046233242.1

10. 3-hydroxyacyl-[acyl-carrier-protein] dehydratase (n-C8:0), EC 4.2.1.59
   (R)-3-Hydroxyoctanoyl-[acyl-carrier protein] -> H2O + Trans-Oct-2-enoyl-[acyl-carrier protein]  (cytosol)
   Genes: WP_046230882.1

11. Enoyl-[acyl-carrier-protein] reductase (NADH) (n-C8:0), EC 2.3.1.-
   H+ + NADH + Trans-Oct-2-enoyl-[acyl-carrier protein] -> NAD+ + Octanoyl-ACP (n-C8:0ACP)  (cytosol)

12. 3-oxoacyl-[acyl-carrier-protein] synthase (n-C10:0), EC 2.3.1.86
   H+ + Malonyl-[acyl-carrier protein] + Octanoyl-ACP (n-C8:0ACP) -> 3-Oxodecanoyl-[acyl-carrier protein] + Acyl carrier protein + CO2  (cytosol)
   Genes: WP_046228779.1 or WP_046230682.1 or WP_046230841.1 or WP_046234324.1 or WP_082110959.1

13. 3-oxoacyl-[acyl-carrier-protein] reductase (n-C10:0), EC 2.3.1.86
   3-Oxodecanoyl-[acyl-carrier protein] + H+ + NADPH <-> (R)-3-Hydroxydecanoyl-[acyl-carrier protein] + NADP+  (cytosol)
   Genes: WP_046229011.1 or WP_046229237.1 or WP_046230847.1 or WP_046230884.1 or WP_046231748.1 or WP_046233242.1

14. 3-hydroxyacyl-[acyl-carrier-protein] dehydratase (n-C10:0), EC 4.2.1.59
   (R)-3-Hydroxydecanoyl-[acyl-carrier protein] -> H2O + Trans-Dec-2-enoyl-[acyl-carrier protein]  (cytosol)
   Genes: WP_046230882.1

15. Trans-2-decenoyl-ACP isomerase
   Trans-Dec-2-enoyl-[acyl-carrier protein] <-> Cis-dec-3-enoyl-[acyl-carrier protein] (n-C10:1)  (cytosol)
   Genes: WP_046230882.1

16. 3-oxoacyl-[acyl-carrier-protein] synthase (n-C12:1), EC 2.3.1.41
   Cis-dec-3-enoyl-[acyl-carrier protein] (n-C10:1) + H+ + Malonyl-[acyl-carrier protein] -> 3-oxo-cis-dodec-5-enoyl-[acyl-carrier protein] + Acyl carrier protein + CO2  (cytosol)
   Genes: WP_046230682.1 or WP_046230841.1 or WP_046234324.1 or WP_082110959.1

17. 3-oxoacyl-[acyl-carrier-protein] reductase (n-C12:1), EC 1.1.1.100
   3-oxo-cis-dodec-5-enoyl-[acyl-carrier protein] + H+ + NADPH -> (R)-3-hydroxy-cis-dodec-5-enoyl-[acyl-carrier protein] + NADP+  (cytosol)
   Genes: WP_046229011.1 or WP_046229237.1 or WP_046230847.1 or WP_046230884.1 or WP_046231748.1 or WP_046233242.1

18. 3-hydroxyacyl-[acyl-carrier-protein] dehydratase (n-C12:1), EC 4.2.1.61
   (R)-3-hydroxy-cis-dodec-5-enoyl-[acyl-carrier protein] -> H2O + Trans-3-cis-5-dodecenoyl-[acyl-carrier protein]  (cytosol)
   Genes: WP_046230882.1

19. Enoyl-[acyl-carrier-protein] reductase (NADH) (n-C12:1), EC 1.3.1.9
   H+ + NADH + Trans-3-cis-5-dodecenoyl-[acyl-carrier protein] -> Cis-dodec-5-enoyl-[acyl-carrier protein] (n-C12:1) + NAD+  (cytosol)

20. 3-oxoacyl-[acyl-carrier-protein] synthase (n-C14:1), EC 2.3.1.41
   Cis-dodec-5-enoyl-[acyl-carrier protein] (n-C12:1) + H+ + Malonyl-[acyl-carrier protein] -> 3-oxo-cis-myristol-7-eoyl-[acyl-carrier protein] + Acyl carrier protein + CO2  (cytosol)
   Genes: WP_046230682.1 or WP_046230841.1 or WP_046234324.1 or WP_082110959.1

21. 3-oxoacyl-[acyl-carrier-protein] reductase (n-C14:1), EC 1.1.1.100
   3-oxo-cis-myristol-7-eoyl-[acyl-carrier protein] + H+ + NADPH -> (R)-3-hydroxy-cis-myristol-7-eoyl-[acyl-carrier protein] + NADP+  (cytosol)
   Genes: WP_046229011.1 or WP_046229237.1 or WP_046230847.1 or WP_046230884.1 or WP_046231748.1 or WP_046233242.1

22. 3-hydroxyacyl-[acyl-carrier-protein] dehydratase (n-C14:1), EC 4.2.1.61
   (R)-3-hydroxy-cis-myristol-7-eoyl-[acyl-carrier protein] -> H2O + Trans-3-cis-7-myristoleoyl-[acyl-carrier protein]  (cytosol)
   Genes: WP_046230882.1

23. Enoyl-[acyl-carrier-protein] reductase (NADH) (n-C14:1), EC 1.3.1.9
   H+ + NADH + Trans-3-cis-7-myristoleoyl-[acyl-carrier protein] -> NAD+ + Cis-tetradec-7-enoyl-[acyl-carrier protein] (n-C14:1)  (cytosol)

24. 3-oxoacyl-[acyl-carrier-protein] synthase (n-C16:1), EC 2.3.1.41
   H+ + Malonyl-[acyl-carrier protein] + Cis-tetradec-7-enoyl-[acyl-carrier protein] (n-C14:1) -> 3-oxo-cis-palm-9-eoyl-[acyl-carrier protein] + Acyl carrier protein + CO2  (cytosol)
   Genes: WP_046230682.1 or WP_046230841.1 or WP_046234324.1 or WP_082110959.1

25. 3-oxoacyl-[acyl-carrier-protein] reductase (n-C16:1), EC 1.1.1.100
   3-oxo-cis-palm-9-eoyl-[acyl-carrier protein] + H+ + NADPH -> (R)-3-hydroxy-cis-palm-9-eoyl-[acyl-carrier protein] + NADP+  (cytosol)
   Genes: WP_046229011.1 or WP_046229237.1 or WP_046230847.1 or WP_046230884.1 or WP_046231748.1 or WP_046233242.1

26. 3-hydroxyacyl-[acyl-carrier-protein] dehydratase (n-C16:1), EC 4.2.1.61
   (R)-3-hydroxy-cis-palm-9-eoyl-[acyl-carrier protein] -> H2O + Trans-3-cis-9-palmitoleoyl-[acyl-carrier protein]  (cytosol)
   Genes: WP_046230882.1

27. Enoyl-[acyl-carrier-protein] reductase (NADH) (n-C16:1), EC 1.3.1.9
   H+ + NADH + Trans-3-cis-9-palmitoleoyl-[acyl-carrier protein] -> Cis-hexadec-9-enoyl-[acyl-carrier protein] (n-C16:1) + NAD+  (cytosol)

28. 3-oxoacyl-[acyl-carrier-protein] synthase (n-C18:1), EC 2.3.1.179
   H+ + Cis-hexadec-9-enoyl-[acyl-carrier protein] (n-C16:1) + Malonyl-[acyl-carrier protein] -> 3-oxo-cis-vacc-11-enoyl-[acyl-carrier protein] + Acyl carrier protein + CO2  (cytosol)
   Genes: WP_046228779.1 or WP_046230682.1 or WP_046230841.1 or WP_046234324.1 or WP_082110959.1

29. 3-oxoacyl-[acyl-carrier-protein] reductase (n-C18:1), EC 1.1.1.100
   3-oxo-cis-vacc-11-enoyl-[acyl-carrier protein] + H+ + NADPH -> (R)-3-hydroxy-cis-vacc-11-enoyl-[acyl-carrier protein] + NADP+  (cytosol)
   Genes: WP_046229011.1 or WP_046229237.1 or WP_046230847.1 or WP_046230884.1 or WP_046231748.1 or WP_046233242.1

30. 3-hydroxyacyl-[acyl-carrier-protein] dehydratase (n-C18:1), EC 4.2.1.61
   (R)-3-hydroxy-cis-vacc-11-enoyl-[acyl-carrier protein] -> H2O + Trans-3-cis-11-vacceoyl-[acyl-carrier protein]  (cytosol)
   Genes: WP_046230882.1

31. Enoyl-[acyl-carrier-protein] reductase (NADH) (n-C18:1), EC 1.3.1.9
   H+ + NADH + Trans-3-cis-11-vacceoyl-[acyl-carrier protein] -> NAD+ + Cis-octadec-11-enoyl-[acyl-carrier protein] (n-C18:1)  (cytosol)

32. Acyl-[acyl-carrier-protein] synthetase (n-C14:0), EC 6.2.1.20
   Acyl carrier protein + ATP + Tetradecanoate (n-C14:0) -> AMP + Myristoyl-ACP (n-C14:0ACP) + Diphosphate  (cytosol)

33. 3-oxoacyl-[acyl-carrier-protein] synthase (n-C16:0), EC 2.3.1.86
   H+ + Malonyl-[acyl-carrier protein] + Myristoyl-ACP (n-C14:0ACP) -> 3-Oxohexadecanoyl-[acyl-carrier protein] + Acyl carrier protein + CO2  (cytosol)
   Genes: WP_046228779.1 or WP_046230682.1 or WP_046230841.1 or WP_046234324.1 or WP_082110959.1

34. 3-oxoacyl-[acyl-carrier-protein] reductase (n-C16:0), EC 2.3.1.86
   3-Oxohexadecanoyl-[acyl-carrier protein] + H+ + NADPH <-> R-3-hydroxypalmitoyl-[acyl-carrier protein] + NADP+  (cytosol)
   Genes: WP_046229011.1 or WP_046229237.1 or WP_046230847.1 or WP_046230884.1 or WP_046231748.1 or WP_046233242.1

35. 3-hydroxyacyl-[acyl-carrier-protein] dehydratase (n-C16:0), EC 4.2.1.59
   R-3-hydroxypalmitoyl-[acyl-carrier protein] -> H2O + Trans-Hexadec-2-enoyl-[acyl-carrier protein]  (cytosol)
   Genes: WP_046230882.1

36. Enoyl-[acyl-carrier-protein] reductase (NADH) (n-C16:0), EC 1.3.1.9
   H+ + NADH + Trans-Hexadec-2-enoyl-[acyl-carrier protein] -> NAD+ + Palmitoyl-ACP (n-C16:0ACP)  (cytosol)

37. 3-oxoacyl-[acyl-carrier-protein] synthase (n-C18:0), EC 2.3.1.41
   H+ + Malonyl-[acyl-carrier protein] + Palmitoyl-ACP (n-C16:0ACP) -> 3-Oxooctadecanoyl-[acyl-carrier protein] + Acyl carrier protein + CO2  (cytosol)
   Genes: WP_046228779.1 or WP_046230682.1 or WP_046230841.1 or WP_046234324.1 or WP_082110959.1

38. 3-oxoacyl-[acyl-carrier-protein] reductase (n-C18:0), EC 1.1.1.100
   3-Oxooctadecanoyl-[acyl-carrier protein] + H+ + NADPH <-> (R)-3-Hydroxyoctadecanoyl-[acyl-carrier protein] + NADP+  (cytosol)
   Genes: WP_046229011.1 or WP_046229237.1 or WP_046230847.1 or WP_046230884.1 or WP_046231748.1 or WP_046233242.1

39. 3-hydroxyacyl-[acyl-carrier-protein] dehydratase (n-C18:0), EC 4.2.1.61
   (R)-3-Hydroxyoctadecanoyl-[acyl-carrier protein] -> H2O + Trans-octadec-2-enoyl-[acyl-carrier protein]  (cytosol)
   Genes: WP_046230882.1

40. Enoyl-[acyl-carrier-protein] reductase (NADH) (n-C18:0), EC 1.3.1.9
   H+ + NADH + Trans-octadec-2-enoyl-[acyl-carrier protein] -> NAD+ + Octadecanoyl-ACP (n-C18:0ACP)  (cytosol)

41. Acyl-[acyl-carrier-protein] synthetase  (n-C14:1), EC 6.2.1.20
   Acyl carrier protein + ATP + Tetradecenoate (n-C14:1) -> AMP + Diphosphate + Cis-tetradec-7-enoyl-[acyl-carrier protein] (n-C14:1)  (cytosol)

42. Acyl-[acyl-carrier-protein] synthetase  (n-C16:1)
   Acyl carrier protein + ATP + Hexadecenoate (n-C16:1) -> AMP + Cis-hexadec-9-enoyl-[acyl-carrier protein] (n-C16:1) + Diphosphate  (cytosol)

43. Fatty-acyl-ACP hydrolase, EC 3.1.2.21
   H2O + Octanoyl-ACP (n-C8:0ACP) -> Acyl carrier protein + H+ + Octanoate (n-C8:0)  (cytosol)

44. 3-oxoacyl-[acyl-carrier-protein] synthase (n-C12:0), EC 2.3.1.86
   Decanoyl-ACP (n-C10:0ACP) + H+ + Malonyl-[acyl-carrier protein] -> 3-Oxododecanoyl-[acyl-carrier protein] + Acyl carrier protein + CO2  (cytosol)
   Genes: WP_046228779.1 or WP_046230682.1 or WP_046230841.1 or WP_046234324.1 or WP_082110959.1

45. 3-oxoacyl-[acyl-carrier-protein] reductase (n-C12:0), EC 2.3.1.86
   3-Oxododecanoyl-[acyl-carrier protein] + H+ + NADPH <-> (R)-3-Hydroxydodecanoyl-[acyl-carrier protein] + NADP+  (cytosol)
   Genes: WP_046229011.1 or WP_046229237.1 or WP_046230847.1 or WP_046230884.1 or WP_046231748.1 or WP_046233242.1

46. 3-hydroxyacyl-[acyl-carrier-protein] dehydratase (n-C12:0), EC 4.2.1.59
   (R)-3-Hydroxydodecanoyl-[acyl-carrier protein] -> H2O + Trans-Dodec-2-enoyl-[acyl-carrier protein]  (cytosol)
   Genes: WP_046230882.1

47. Enoyl-[acyl-carrier-protein] reductase (NADPH) (n-C12:0), EC 2.3.1.86
   H+ + NADPH + Trans-Dodec-2-enoyl-[acyl-carrier protein] -> Dodecanoyl-ACP (n-C12:0ACP) + NADP+  (cytosol)

48. 3-oxoacyl-[acyl-carrier-protein] synthase (n-C14:0), EC 2.3.1.86
   Dodecanoyl-ACP (n-C12:0ACP) + H+ + Malonyl-[acyl-carrier protein] -> 3-Oxotetradecanoyl-[acyl-carrier protein] + Acyl carrier protein + CO2  (cytosol)
   Genes: WP_046228779.1 or WP_046230682.1 or WP_046230841.1 or WP_046234324.1 or WP_082110959.1

49. 3-oxoacyl-[acyl-carrier-protein] reductase (n-C14:0), EC 2.3.1.86
   3-Oxotetradecanoyl-[acyl-carrier protein] + H+ + NADPH <-> (R)-3-Hydroxytetradecanoyl-[acyl-carrier protein] + NADP+  (cytosol)
   Genes: WP_046229011.1 or WP_046229237.1 or WP_046230847.1 or WP_046230884.1 or WP_046231748.1 or WP_046233242.1

50. 3-hydroxyacyl-[acyl-carrier-protein] dehydratase (n-C14:0), EC 4.2.1.59
   (R)-3-Hydroxytetradecanoyl-[acyl-carrier protein] -> H2O + Trans-Tetradec-2-enoyl-[acyl-carrier protein]  (cytosol)
   Genes: WP_046230882.1

51. Enoyl-[acyl-carrier-protein] reductase (NADH) (n-C14:0), EC 2.3.1.-
   H+ + NADH + Trans-Tetradec-2-enoyl-[acyl-carrier protein] -> Myristoyl-ACP (n-C14:0ACP) + NAD+  (cytosol)

52. D-alanine-D-alanine ligase (reversible), EC 6.3.2.4
   2 D-Alanine + ATP <-> ADP + D-Alanyl-D-alanine + H+ + Phosphate  (cytosol)
   Genes: WP_046231516.1 or WP_046232148.1 or WP_046234907.1

53. UDP-N-acetylmuramoyl-L-alanyl-D-glutamyl-meso-2,6-diaminopimeloyl-D-alanyl-D-alanine synthetase, EC 6.3.2.10
   D-Alanyl-D-alanine + ATP + UDP-N-acetylmuramoyl-L-alanyl-D-gamma-glutamyl-meso-2,6-diaminopimelate -> ADP + H+ + Phosphate + UDP-N-acetylmuramoyl-L-alanyl-D-glutamyl-meso-2,6-diaminopimeloyl-D-alanyl-D-alanine  (cytosol)
   Genes: WP_046229828.1 or WP_046230411.1

54. Phospho-N-acetylmuramoyl-pentapeptide-transferase (meso-2,6-diaminopimelate), EC 2.7.8.13
   Undecaprenyl phosphate + UDP-N-acetylmuramoyl-L-alanyl-D-glutamyl-meso-2,6-diaminopimeloyl-D-alanyl-D-alanine -> Undecaprenyl-diphospho-N-acetylmuramoyl-L-alanyl-D-glutamyl-meso-2,6-diaminopimeloyl-D-alanyl-D-alanine + UMP  (cytosol)
   Genes: WP_046230412.1

55. UDP-N-acetylglucosamine-N-acetylmuramyl-(pentapeptide)pyrophosphoryl-undecaprenol N-acetylglucosamine transferase, EC 2.4.1.227
   UDP-N-acetyl-D-glucosamine + Undecaprenyl-diphospho-N-acetylmuramoyl-L-alanyl-D-glutamyl-meso-2,6-diaminopimeloyl-D-alanyl-D-alanine -> H+ + Undecaprenyl-diphospho-N-acetylmuramoyl-(N-acetylglucosamine)-L-ala-D-glu-meso-2,6-diaminopimeloyl-D-ala-D-ala + UDP  (cytosol)
   Genes: WP_046228888.1 or WP_046233585.1

56. Ethanolamine ammonia-lyase, EC 4.3.1.7
   Ethanolamine -> Acetaldehyde + Ammonium  (cytosol)
   Genes: WP_046230042.1 and WP_082110705.1

57. Fatty-acid-CoA thioesterase (tetradecanoate), EC 3.1.2.2
   H2O + Tetradecanoyl-CoA (n-C14:0CoA) -> CoA + H+ + Tetradecanoate (n-C14:0)  (cytosol)
   Genes: WP_046233197.1

58. Fatty-acid-CoA thioesterase (hexadecanoate), EC 3.1.2.22
   H2O + Palmitoyl-CoA (n-C16:0CoA) -> CoA + H+ + Hexadecanoate (n-C16:0)  (cytosol)
   Genes: WP_046233197.1

59. Fatty-acid-CoA thioesterase (octadecanoate), EC 3.1.2.2
   H2O + Stearoyl-CoA (n-C18:0CoA) -> CoA + H+ + Octadecanoate (n-C18:0)  (cytosol)

60. Fatty-acid-CoA ligase (dodecanoate transport via vectoral Co-A coupling)
   ATP [cytosol] + CoA [cytosol] + Dodecanoate (n-C12:0) [periplasm] + H+ [periplasm] -> AMP [cytosol] + Dodecanoyl-CoA (n-C12:0CoA) [cytosol] + H+ [cytosol] + Diphosphate [cytosol]

61. Fatty-acid-CoA ligase (tetradecenoate transport via vectoral Co-A coupling)
   ATP [cytosol] + CoA [cytosol] + H+ [periplasm] + Tetradecenoate (n-C14:1) [periplasm] -> AMP [cytosol] + H+ [cytosol] + Diphosphate [cytosol] + Tetradecenoyl-CoA (n-C14:1CoA) [cytosol]

62. Fatty-acid-CoA ligase (hexadecenoate transport via vectoral Co-A coupling)
   ATP [cytosol] + CoA [cytosol] + H+ [periplasm] + Hexadecenoate (n-C16:1) [periplasm] -> AMP [cytosol] + H+ [cytosol] + Hexadecenoyl-CoA (n-C16:1CoA) [cytosol] + Diphosphate [cytosol]

63. Fatty-acid-CoA thioesterase (hexadecenoate)
   H2O + Hexadecenoyl-CoA (n-C16:1CoA) -> CoA + H+ + Hexadecenoate (n-C16:1)  (cytosol)
   Genes: WP_046233197.1

64. Glucosamine-1-phosphate N-acetyltransferase, EC 2.3.1.157
   Acetyl-CoA + D-Glucosamine 1-phosphate -> N-Acetyl-D-glucosamine 1-phosphate + CoA + H+  (cytosol)
   Genes: WP_046229708.1 or WP_046234485.1

65. UDP-N-acetylglucosamine diphosphorylase, EC 2.7.7.23
   N-Acetyl-D-glucosamine 1-phosphate + H+ + UTP -> Diphosphate + UDP-N-acetyl-D-glucosamine  (cytosol)
   Genes: WP_046229708.1 or WP_046234485.1

66. UDP-N-acetylglucosamine 1-carboxyvinyltransferase, EC 2.5.1.7
   Phosphoenolpyruvate + UDP-N-acetyl-D-glucosamine -> Phosphate + UDP-N-acetyl-3-O-(1-carboxyvinyl)-D-glucosamine  (cytosol)
   Genes: WP_046229559.1 or WP_046230416.1 or WP_046231337.1 or WP_046233575.1

67. UDP-N-acetylenolpyruvoylglucosamine reductase, EC 1.3.1.98
   H+ + NADPH + UDP-N-acetyl-3-O-(1-carboxyvinyl)-D-glucosamine -> NADP+ + UDP-N-acetylmuramate  (cytosol)
   Genes: WP_046230415.1 or WP_082111014.1

68. UDP-N-acetylmuramoyl-L-alanine synthetase, EC 6.3.2.8
   L-Alanine + ATP + UDP-N-acetylmuramate -> ADP + H+ + Phosphate + UDP-N-acetylmuramoyl-L-alanine  (cytosol)
   Genes: WP_046229387.1

69. UDP-N-acetylmuramoyl-L-alanyl-D-glutamate synthetase, EC 6.3.2.9
   ATP + D-Glutamate + UDP-N-acetylmuramoyl-L-alanine -> ADP + H+ + Phosphate + UDP-N-acetylmuramoyl-L-alanyl-D-glutamate  (cytosol)
   Genes: WP_046230413.1

70. UDP-N-acetylmuramoyl-L-alanyl-D-glutamyl-meso-2,6-diaminopimelate synthetase, EC 6.3.2.13
   Meso-2,6-Diaminoheptanedioate + ATP + UDP-N-acetylmuramoyl-L-alanyl-D-glutamate -> ADP + H+ + Phosphate + UDP-N-acetylmuramoyl-L-alanyl-D-gamma-glutamyl-meso-2,6-diaminopimelate  (cytosol)
   Genes: WP_046230410.1

71. Alpha-D-glucose cytidylyltransferase, EC 2.7.7.33
   CTP + D-Glucose 1-phosphate + H+ <-> Diphosphate + CDP-glucose  (cytosol)
   Genes: WP_046228867.1

72. CDP glucose 4 6 dehydratase, EC 4.2.1.45
   CDP-glucose -> H2O + CDP-4-dehydro-6-deoxy-D-glucose  (cytosol)

73. CDP 4 dehydro 6 deoxyglucose reductase
   H+ + NADH + CDP-4-dehydro-6-deoxy-D-glucose -> H2O + NAD+ + CDP-4-dehydro-3-6-dideoxy-D-glucose  (cytosol)

74. CDP abequose synthase
   H+ + NADH + CDP-4-dehydro-3-6-dideoxy-D-glucose -> NAD+ + CDP-abequose  (cytosol)

75. Abequosyl transferase
   CDP-abequose + Undecaprenyl diphosphate galactose-rhamnose-mannose -> CDP + H+ + Undecaprenyl diphosphate galactose-rhamnose-mannose-abequose  (cytosol)

76. O-antigen Acetyl-Transferase
   Acetyl-CoA + Undecaprenyl diphosphate galactose-rhamnose-mannose-abequose -> CoA + Undecaprenyl diphosphate galactose-rhamnose-mannose-abequose-acetyl  (cytosol)

77. Glucose-1-phosphate thymidylyltransferase, EC 2.7.7.24
   DTTP + D-Glucose 1-phosphate + H+ -> DTDPglucose + Diphosphate  (cytosol)
   Genes: WP_046228861.1 or WP_046228867.1 or WP_046228872.1

78. DTDPglucose 4,6-dehydratase, EC 4.2.1.46
   DTDPglucose -> DTDP-4-dehydro-6-deoxy-D-glucose + H2O  (cytosol)
   Genes: WP_046228857.1 or WP_046229703.1 or WP_082110623.1

79. DTDP-4-dehydrorhamnose 3,5-epimerase, EC 5.1.3.13
   DTDP-4-dehydro-6-deoxy-D-glucose -> DTDP-4-dehydro-6-deoxy-L-mannose  (cytosol)
   Genes: WP_046228858.1

80. DTDP-4-dehydrorhamnose reductase, EC 1.1.1.133
   DTDP-4-dehydro-6-deoxy-L-mannose + H+ + NADPH -> DTDP-L-rhamnose + NADP+  (cytosol)
   Genes: WP_046228856.1

81. Rhamnosyl transferase
   DTDP-L-rhamnose + Undecaprenyl diphosphate galactose -> DTDP + H+ + Undecaprenyl diphosphate galactose-rhamnose  (cytosol)

82. Mannosyl transferase
   GDP-D-mannose + Undecaprenyl diphosphate galactose-rhamnose -> GDP + H+ + Undecaprenyl diphosphate galactose-rhamnose-mannose  (cytosol)

83. UTP-glucose-1-phosphate uridylyltransferase (irreversible), EC 2.7.7.9
   D-Glucose 1-phosphate + H+ + UTP -> Diphosphate + UDPglucose  (cytosol)
   Genes: WP_046232172.1 or WP_046233302.1 or WP_046233612.1 or WP_046233971.1

84. UDPglucose 6-dehydrogenase, EC 1.1.1.22
   H2O + 2 NAD+ + UDPglucose -> 3 H+ + 2 NADH + UDP-D-glucuronate  (cytosol)
   Genes: WP_046229574.1 or WP_046233580.1 or WP_046233972.1

85. Glutamine-fructose-6-phosphate transaminase, EC 2.6.1.16
   D-Fructose 6-phosphate + L-Glutamine -> D-Glucosamine 6-phosphate + L-Glutamate  (cytosol)
   Genes: WP_046233633.1

86. Phosphoglucosamine mutase, EC 5.4.2.10
   D-Glucosamine 1-phosphate <-> D-Glucosamine 6-phosphate  (cytosol)
   Genes: WP_046233635.1

87. Glutamate racemase, EC 5.1.1.3
   D-Glutamate <-> L-Glutamate  (cytosol)
   Genes: WP_046230003.1 or WP_046232483.1

88. Murein D,D-carboxypeptidase (murein5p3p) (periplasm), EC 3.4.16.4
   H2O + Two linked disacharide pentapeptide and tripeptide murein units (uncrosslinked, middle of chain) -> D-Alanine + Two linked disacharide tetrapeptide and tripeptide murein units (uncrosslinked, middle of chain)  (extracellular space)
   Genes: WP_082110878.1

89. Myo-inositol 1-phosphatase, EC 3.1.3.25
   H2O + 1D-myo-Inositol 1-phosphate -> Myo-Inositol + Phosphate  (cytosol)
   Genes: WP_046231276.1 or WP_046232144.1

90. Murein polymerizing transglycosylase
   2 Undecaprenyl-diphospho-N-acetylmuramoyl-(N-acetylglucosamine)-L-ala-D-glu-meso-2,6-diaminopimeloyl-D-ala-D-ala -> 2 H+ + Two linked disacharide pentapeptide murein units (uncrosslinked, middle of chain) + 2 Undecaprenyl diphosphate  (extracellular space)
   Genes: WP_046230573.1

91. Murein crosslinking transpeptidase 1A:(A2pm->D-ala) (periplasm)
   Two linked disacharide pentapeptide murein units (uncrosslinked, middle of chain) -> D-Alanine + Two disacharide linked murein units, pentapeptide crosslinked tetrapeptide (A2pm->D-ala) (middle of chain)  (extracellular space)
   Genes: WP_046230573.1

92. Murein D,D-carboxypeptidase (murein5px4p) (periplasm), EC 3.4.16.4
   H2O + Two disacharide linked murein units, pentapeptide crosslinked tetrapeptide (A2pm->D-ala) (middle of chain) -> D-Alanine + Two disacharide linked murein units, tetrapeptide corsslinked tetrapeptide (A2pm->D-ala) (middle of chain)  (extracellular space)
   Genes: WP_082110878.1

93. Murein crosslinking transpeptidase 1B:(A2pm->A2pm) (periplasm)
   Two linked disacharide pentapeptide murein units (uncrosslinked, middle of chain) -> D-Alanyl-D-alanine + Two disacharide linked murein units, pentapeptide corsslinked tripeptide (A2pm->A2pm) (middle of chain)  (extracellular space)
   Genes: WP_046230573.1

94. Murein D,D-carboxypeptidase (murein5p5p) (periplasm), EC 3.4.16.4
   H2O + Two linked disacharide pentapeptide murein units (uncrosslinked, middle of chain) -> D-Alanine + Two linked disacharide pentapeptide and tetrapeptide murein units (uncrosslinked, middle of chain)  (extracellular space)
   Genes: WP_082110878.1

95. Murein D,D-carboxypeptidase (murein5p4p) (periplasm), EC 3.4.16.4
   H2O + Two linked disacharide pentapeptide and tetrapeptide murein units (uncrosslinked, middle of chain) -> D-Alanine + Two linked disacharide tetrapeptide murein units (uncrosslinked, middle of chain)  (extracellular space)
   Genes: WP_082110878.1

96. Murein polymerizing transglycosylase 2 (three linked units)
   Two linked disacharide pentapeptide murein units (uncrosslinked, middle of chain) + Undecaprenyl-diphospho-N-acetylmuramoyl-(N-acetylglucosamine)-L-ala-D-glu-meso-2,6-diaminopimeloyl-D-ala-D-ala -> H+ + Three linked disacharide pentapeptide murein units (uncrosslinked, middle of chain) + Undecaprenyl diphosphate  (extracellular space)
   Genes: WP_046230573.1

97. Murein crosslinking transpeptidase 1A:(A2pm->D-ala) (periplasm)
   Three linked disacharide pentapeptide murein units (uncrosslinked, middle of chain) -> 2 D-Alanine + Three disacharide linked murein units (pentapeptide crosslinked tetrapeptide (A2pm->D-ala) tetrapeptide corsslinked tetrapeptide (A2pm->D-ala)) (middle of chain)  (extracellular space)
   Genes: WP_046230573.1

98. Murein D,D-carboxypeptidase (murein5px4px4p) (periplasm), EC 3.4.16.4
   H2O + Three disacharide linked murein units (pentapeptide crosslinked tetrapeptide (A2pm->D-ala) tetrapeptide corsslinked tetrapeptide (A2pm->D-ala)) (middle of chain) -> D-Alanine + Three disacharide linked murein units (tetrapeptide crosslinked tetrapeptide (A2pm->D-ala) & tetrapeptide corsslinked tetrapeptide (A2pm->D-ala)) (middle of chain)  (extracellular space)
   Genes: WP_082110878.1

99. Undecaprenyl-diphosphatase (periplasm)
   H2O + Undecaprenyl diphosphate -> H+ + Phosphate + Undecaprenyl phosphate  (extracellular space)
   Genes: WP_046232414.1

100. Undecaprenyl phosphate transport (external to cytoplasm)
   Undecaprenyl phosphate [extracellular space] -> Undecaprenyl phosphate [cytosol]

101. Undecaprenol-phosphate galactosephosphotransferase
   2 H+ + Undecaprenyl phosphate + UDPgalactose -> UMP + Undecaprenyl diphosphate galactose  (cytosol)

102. Undecaprenyl-diphosphatase
   H2O + Undecaprenyl diphosphate -> H+ + Phosphate + Undecaprenyl phosphate  (cytosol)
   Genes: WP_046230631.1 or WP_046232414.1 or WP_046232960.1

103. GDP-mannose phyrophosphatase, EC 3.6.1.21
   GDP-D-mannose + H2O -> GMP + 2 H+ + D-Mannose 1-phosphate  (cytosol)
   Genes: WP_046232687.1

104. Mannose-1-phosphate guanylyltransferase (GDP), EC 2.7.7.22
   GDP + H+ + D-Mannose 1-phosphate -> GDP-D-mannose + Phosphate  (cytosol)
   Genes: WP_046228875.1 or WP_046230662.1 or WP_046233294.1 or WP_046233578.1

Genes: WP_046230882.1, WP_046229011.1, WP_046229237.1, WP_046230847.1, WP_046230884.1, WP_046231748.1, WP_046233242.1, WP_046228779.1, WP_046230682.1, WP_046230841.1, WP_046234324.1, WP_082110959.1, WP_046231516.1, WP_046232148.1, WP_046234907.1, WP_046230042.1, WP_082110705.1, WP_046233197.1, WP_046229708.1, WP_046234485.1, WP_046228867.1, WP_046228861.1, WP_046228872.1, WP_046232172.1, WP_046233302.1, WP_046233612.1, WP_046233971.1, WP_046232687.1, WP_046233633.1, WP_046230003.1, WP_046232483.1, WP_046228875.1, WP_046230662.1, WP_046233294.1, WP_046233578.1, WP_046230573.1, WP_082110878.1, WP_046231276.1, WP_046232144.1, WP_046230412.1, WP_046233635.1, WP_046228858.1, WP_046228856.1, WP_046228857.1, WP_046229703.1, WP_082110623.1, WP_046230410.1, WP_046229559.1, WP_046230416.1, WP_046231337.1, WP_046233575.1, WP_046228888.1, WP_046233585.1, WP_046230413.1, WP_046229387.1, WP_046230415.1, WP_082111014.1, WP_046230631.1, WP_046232414.1, WP_046232960.1, WP_046229574.1, WP_046233580.1, WP_046233972.1, WP_046229828.1, WP_046230411.1

Subsystem: Cell Envelope Biosynthesis